Vitamins and Cofactor Biosynthesis in Verminephrobacter eiseniae EF01 2
Subsystem of EMBL GEMs Verminephrobacter eiseniae EF01 2, a genome-scale metabolic model of Verminephrobacter eiseniae EF01 2. It holds 7 reactions and 5 genes.
The model file names no subsystems; reactions are grouped by the subsystem or pathway that their identifiers have in BiGG, VMH, KEGG or MetaCyc, so a group may be only a fragment of its pathway.

- Coenzyme A + H2O => 2 H+ + Pantetheine 4'-phosphate + Adenosine 3',5'-bisphosphate in the cytosol. Acyl Carrier Protein Synthase (EC 3.6.1.-), encoded by WP_041950403.1.
- 4-Amino-5-hydroxymethyl-2-methylpyrimidine + CTP => 4-Amino-2-methyl-5-phosphomethylpyrimidine + CDP + H+ in the cytosol. Hydroxymethylpyrimidine kinase (CTP), encoded by WP_011812004.1.
- 4-Amino-5-hydroxymethyl-2-methylpyrimidine + UTP => 4-Amino-2-methyl-5-phosphomethylpyrimidine + H+ + UDP in the cytosol. Hydroxymethylpyrimidine kinase (UTP), encoded by WP_011812004.1.
- 4-Amino-5-hydroxymethyl-2-methylpyrimidine + GTP => 4-Amino-2-methyl-5-phosphomethylpyrimidine + GDP + H+ in the cytosol. Hydroxymethylpyrimidine kinase (GTP), encoded by WP_011812004.1.
- 2-C-methyl-D-erythritol 2,4-cyclodiphosphate + H+ + Ferredoxin (reduced form 4:2) => 1-hydroxy-2-methyl-2-(E)-butenyl 4-diphosphate + H2O + Ferredoxin (oxidized form 4:2) in the cytosol. 2C-methyl-D-erythritol 2,4 cyclodiphosphate dehydratase, encoded by WP_011807892.1.
- D-4'-Phosphopantothenate + CTP + L-Cysteine => N-((R)-4-Phosphopantothenoyl)-L-cysteine + CDP + H+ + Phosphate in the cytosol. Phosphopantothenate-cysteine ligase (EC 6.3.2.5), encoded by WP_011810396.1.
- 3 Flavin adenine dinucleotide oxidized + Protoporphyrinogen IX => 3 Flavin adenine dinucleotide reduced + Protoporphyrin in the cytosol. Protoporphyrinogen oxidase (anaerobic, FAD), encoded by WP_041949795.1.

Genes: WP_041950403.1, WP_011812004.1, WP_011807892.1, WP_011810396.1, WP_041949795.1